D-Amino acid metabolism - Jeotgalicoccus sp. ATCC 8456
KEGG pathway jea00470
Organism: Jeotgalicoccus sp. ATCC 8456 (Prokaryotes > Bacteria > Bacilli > Jeotgalicoccus)
The steps and any description are KEGG's general ones. This genome's genes are matched to them by orthology.
Class: Metabolism > Metabolism of other amino acids

## Reactions
* L-Alanine <=> D-Alanine (R00401, EC 5.1.1.1). Catalysed by alanine racemase: JEM45_01665, alr (JEM45_09785).
* D-Alanine => D-Alanyl-D-alanine. ATP + 2 D-Alanine <=> ADP + Orthophosphate + D-Alanyl-D-alanine (R01150, EC 6.3.2.4). Catalysed by D-alanine-D-alanine ligase: JEM45_10265.
* D-Glutamine => D-Glutamate. D-Glutamine + H2O <=> D-Glutamate + Ammonia (R01579, EC 3.5.1.2). Catalysed by phosphoribosylformylglycinamidine synthase subunit PurQ / glutaminase: purQ (JEM45_10405).
* D-Glutamate => UDP-N-acetylmuramoyl-L-alanyl-D-glutamate. ATP + UDP-N-acetylmuramoyl-L-alanine + D-Glutamate <=> ADP + Orthophosphate + UDP-N-acetylmuramoyl-L-alanyl-D-glutamate (R02783, EC 6.3.2.9). Catalysed by UDP-N-acetylmuramoylalanine--D-glutamate ligase: JEM45_03970.
* L-Glutamate <=> D-Glutamate (R00260, EC 5.1.1.3). Catalysed by glutamate racemase: murI (JEM45_01235).
* D-Serine <=> Pyruvate. D-Serine <=> Pyruvate + Ammonia (R00221, EC 4.3.1.18). Catalysed by D-serine dehydratase: JEM45_08370.
* meso-2,6-Diaminoheptanedioate => L-Lysine. meso-2,6-Diaminoheptanedioate <=> L-Lysine + CO2 (R00451, EC 4.1.1.20). Catalysed by diaminopimelate decarboxylase: lysA (JEM45_01670).
